Peptidoglycan biosynthesis in Paracoccus isoporae

Class: Cell wall biogenesis. Proteins placed by automatic annotation (unreviewed entries).

Member: UDP-N-acetylmuramate dehydrogenase (EC 1.3.1.98). Genes: murB (SAMN05421538_104272, A0A1G7AYP7)
  UDP-N-acetyl-alpha-D-muramate + NADP(+) = UDP-N-acetyl-3-O-(1-carboxyvinyl)-alpha-D-glucosamine + NADPH + H(+) [RHEA:12248]
Member: glutamate racemase (EC 5.1.1.3). Genes: murI (SAMN05421538_10555, A0A1G7BD40)
  L-glutamate = D-glutamate [RHEA:12813]
Member: UDP-N-acetylmuramoyl-L-alanine--D-glutamate ligase (EC 6.3.2.9). Genes: murD (SAMN05421538_1068, A0A1G7C709)
  UDP-N-acetyl-alpha-D-muramoyl-L-alanine + D-glutamate + ATP = UDP-N-acetyl-alpha-D-muramoyl-L-alanyl-D-glutamate + ADP + phosphate + H(+) [RHEA:16429]
Member: UDP-N-acetylglucosamine 1-carboxyvinyltransferase (EC 2.5.1.7). Genes: murA (SAMN05421538_10470, A0A1G7A982)
  phosphoenolpyruvate + UDP-N-acetyl-alpha-D-glucosamine = UDP-N-acetyl-3-O-(1-carboxyvinyl)-alpha-D-glucosamine + phosphate [RHEA:18681]
Member: UDP-N-acetylmuramate--L-alanine ligase (EC 6.3.2.8). Genes: murC (SAMN05421538_104275, A0A1G7AX61)
  UDP-N-acetyl-alpha-D-muramate + L-alanine + ATP = UDP-N-acetyl-alpha-D-muramoyl-L-alanine + ADP + phosphate + H(+) [RHEA:23372]
Member: UDP-N-acetylmuramoyl-L-alanyl-D-glutamate--2,6-diaminopimelate ligase (EC 6.3.2.13). Genes: murE (SAMN05421538_10611, A0A1G7C7D6)
  UDP-N-acetyl-alpha-D-muramoyl-L-alanyl-D-glutamate + meso-2,6-diaminopimelate + ATP = UDP-N-acetyl-alpha-D-muramoyl-L-alanyl-gamma-D-glutamyl-meso-2,6-diaminopimelate + ADP + phosphate + H(+) [RHEA:23676]
Member: peptidoglycan glycosyltransferase (EC 2.4.99.28). Genes: mtgA (SAMN05421538_101697, A0A1G6V3G0), SAMN05421538_102327 (A0A1G6X8A8), mrdB (SAMN05421538_104161, A0A1G7AJG2), SAMN05421538_10679 (A0A1G7CHR9)
  [GlcNAc-(1->4)-Mur2Ac(oyl-L-Ala-gamma-D-Glu-L-Lys-D-Ala-D-Ala)](n)-di-trans,octa-cis-undecaprenyl diphosphate + beta-D-GlcNAc-(1->4)-Mur2Ac(oyl-L-Ala-gamma-D-Glu-L-Lys-D-Ala-D-Ala)-di-trans,octa-cis-undecaprenyl diphosphate = [GlcNAc-(1->4)-Mur2Ac(oyl-L-Ala-gamma-D-Glu-L-Lys-D-Ala-D-Ala)](n+1)-di-trans,octa-cis-undecaprenyl diphosphate + di-trans,octa-cis-undecaprenyl diphosphate + H(+) [RHEA:23708]
Member: UDP-N-acetylmuramoyl-tripeptide--D-alanyl-D-alanine ligase (EC 6.3.2.10). Genes: murF (SAMN05421538_10610, A0A1G7C796)
  D-alanyl-D-alanine + UDP-N-acetyl-alpha-D-muramoyl-L-alanyl-gamma-D-glutamyl-meso-2,6-diaminopimelate + ATP = UDP-N-acetyl-alpha-D-muramoyl-L-alanyl-gamma-D-glutamyl-meso-2,6-diaminopimeloyl-D-alanyl-D-alanine + ADP + phosphate + H(+) [RHEA:28374]
Member: phospho-N-acetylmuramoyl-pentapeptide-transferase (EC 2.7.8.13). Genes: mraY (SAMN05421538_1069, A0A1G7C777)
  UDP-N-acetyl-alpha-D-muramoyl-L-alanyl-gamma-D-glutamyl-meso-2,6-diaminopimeloyl-D-alanyl-D-alanine + di-trans,octa-cis-undecaprenyl phosphate = di-trans,octa-cis-undecaprenyl diphospho-N-acetyl-alpha-D-muramoyl-L-alanyl-D-glutamyl-meso-2,6-diaminopimeloyl-D-alanyl-D-alanine + UMP [RHEA:28386]
Member: undecaprenyldiphospho-muramoylpentapeptide beta-N-acetylglucosaminyltransferase (EC 2.4.1.227). Genes: murG (SAMN05421538_104276, A0A1G7AWL8)
  di-trans,octa-cis-undecaprenyl diphospho-N-acetyl-alpha-D-muramoyl-L-alanyl-D-glutamyl-meso-2,6-diaminopimeloyl-D-alanyl-D-alanine + UDP-N-acetyl-alpha-D-glucosamine = di-trans,octa-cis-undecaprenyl diphospho-[N-acetyl-alpha-D-glucosaminyl-(1->4)]-N-acetyl-alpha-D-muramoyl-L-alanyl-D-glutamyl-meso-2,6-diaminopimeloyl-D-alanyl-D-alanine + UDP + H(+) [RHEA:31227]
Other members. Genes: SAMN05421538_10157 (A0A1G6SQ19), SAMN05421538_102355 (A0A1G6XCG6), SAMN05421538_102440 (A0A1G6XML3), SAMN05421538_103100 (A0A1G6YZT0), SAMN05421538_103154 (A0A1G6Z6I6), SAMN05421538_10647 (A0A1G7CD43), SAMN05421538_106186 (A0A1G7CRN2), SAMN05421538_106215 (A0A1G7CUA3), SAMN05421538_106238 (A0A1G7CYN1), SAMN05421538_10856 (A0A1G7E1W7), SAMN05421538_11153 (A0A1G7FPC5), SAMN05421538_11155 (A0A1G7FPJ1), murJ (SAMN05421538_11416, A0A1G7GN12)
